Organism: Desmodus rotundus. Proteins placed by automatic annotation (unreviewed entries).

Sub-pathway: isocitrate from oxaloacetate
Step 1 of 2: citrate synthase (unknown stereospecificity) (EC 2.3.3.16); citrate (Si)-synthase (EC 2.3.3.1). Genes: K9IL37
  oxaloacetate + acetyl-CoA + H2O = citrate + CoA + H(+) [RHEA:16845]
Step 2 of 2: aconitate hydratase (EC 4.2.1.3). Genes: K9J2S6
  citrate = D-threo-isocitrate [RHEA:10336]

Sub-pathway: succinyl-CoA from 2-oxoglutarate (dehydrogenase route)
Step 1 of 1: dihydrolipoyllysine-residue succinyltransferase (EC 2.3.1.61). Genes: K9IXX0
  N(6)-[(R)-dihydrolipoyl]-L-lysyl-[protein] + succinyl-CoA = N(6)-[(R)-S(8)-succinyldihydrolipoyl]-L-lysyl-[protein] + CoA [RHEA:15213]

Sub-pathway: succinate from succinyl-CoA (ligase route)
Step 1 of 1: succinate--CoA ligase (ADP-forming) (EC 6.2.1.5). Genes: SUCLA2 (K9IXY5)
  succinate + ATP + CoA = succinyl-CoA + ADP + phosphate [RHEA:17661]
Step 1 of 1: succinate--CoA ligase (ADP-forming) (EC 6.2.1.5); succinate--CoA ligase (GDP-forming) (EC 6.2.1.4). Genes: SUCLG1 (K9III2)
  succinate + ATP + CoA = succinyl-CoA + ADP + phosphate [RHEA:17661]
  GTP + succinate + CoA = succinyl-CoA + GDP + phosphate [RHEA:22120]
Step 1 of 1: succinate--CoA ligase (GDP-forming) (EC 6.2.1.4). Genes: SUCLG2 (K9IKP9)
  GTP + succinate + CoA = succinyl-CoA + GDP + phosphate [RHEA:22120]

Sub-pathway: fumarate from succinate (eukaryal route)
Step 1 of 1: succinate dehydrogenase (EC 1.3.5.1). Genes: K9IX36
  a quinone + succinate = fumarate + a quinol [RHEA:40523]
  (R)-malate + a quinone = enol-oxaloacetate + a quinol [RHEA:79827]
  (S)-malate + a quinone = enol-oxaloacetate + a quinol [RHEA:79831]
Step 1 of 1: succinate dehydrogenase (EC 1.3.5.1). Genes: K9IN25
  a quinone + succinate = fumarate + a quinol [RHEA:40523]
  (S)-malate + a quinone = enol-oxaloacetate + a quinol [RHEA:79831]
  (R)-malate + a quinone = enol-oxaloacetate + a quinol [RHEA:79827]
  a ubiquinone + succinate = a ubiquinol + fumarate [RHEA:13713]

Sub-pathway: (S)-malate from fumarate
Step 1 of 1: fumarate hydratase (EC 4.2.1.2). Genes: K9ILP2
  (S)-malate = fumarate + H2O [RHEA:12460]

Pathway: tricarboxylic acid cycle (carbohydrate metabolism) in Desmodus rotundus.
